L-threonine degradation via oxydo-reductase pathway in Lutibacter maritimus

Class: Amino-acid degradation. Proteins placed by automatic annotation (unreviewed entries).

Sub-pathway: glycine from L-threonine
Step 2 of 2: glycine C-acetyltransferase (EC 2.3.1.29). Genes: kbl (SAMN04488006_1223, A0A1I6PNN1)
  glycine + acetyl-CoA = (2S)-2-amino-3-oxobutanoate + CoA [RHEA:20736]
